Organism: Himantopus himantopus. Proteins placed by automatic annotation (unreviewed entries).

Sub-pathway: nicotinamide D-ribonucleotide from 5-phospho-alpha-D-ribose 1-diphosphate and nicotinamide
Step 1 of 1: nicotinamide phosphoribosyltransferase (EC 2.4.2.12). Genes: Nampt (HIMHIM_R02329, A0A7L1LDV8)
  beta-nicotinamide D-ribonucleotide + diphosphate = 5-phospho-alpha-D-ribose 1-diphosphate + nicotinamide + H(+) [RHEA:16149]

Sub-pathway: nicotinate D-ribonucleotide from nicotinate
Step 1 of 1: nicotinate phosphoribosyltransferase (EC 6.3.4.21). Genes: Naprt (HIMHIM_R08574, A0A7L1L8U4)
  5-phospho-alpha-D-ribose 1-diphosphate + nicotinate + ATP + H2O = nicotinate beta-D-ribonucleotide + ADP + phosphate + diphosphate [RHEA:36163]

Sub-pathway: deamido-NAD(+) from nicotinate D-ribonucleotide
Step 1 of 1: nicotinate-nucleotide adenylyltransferase (EC 2.7.7.18); nicotinamide-nucleotide adenylyltransferase (EC 2.7.7.1). Genes: Nmnat1 (HIMHIM_R09177, A0A7L1L6D6), Nmnat2 (HIMHIM_R07803, A0A7L1LL32), Nmnat3 (HIMHIM_R12140, A0A7L1LMA2)
  nicotinate beta-D-ribonucleotide + ATP + H(+) = deamido-NAD(+) + diphosphate [RHEA:22860]
  beta-nicotinamide D-ribonucleotide + ATP + H(+) = diphosphate + NAD(+) [RHEA:21360]

Sub-pathway: NAD(+) from deamido-NAD(+) (L-Gln route)
Step 1 of 1: NAD(+) synthase (glutamine-hydrolyzing) (EC 6.3.5.1). Genes: Nadsyn1 (HIMHIM_R09396, A0A7L1LM00)
  deamido-NAD(+) + L-glutamine + ATP + H2O = L-glutamate + AMP + diphosphate + NAD(+) + H(+) [RHEA:24384]

Pathway: NAD(+) biosynthesis (cofactor biosynthesis) in Himantopus himantopus.
